A KEGG organism pathway
Organism: Vibrio ostreae (Prokaryotes > Bacteria > other Gammaproteobacteria > Vibrio)
Projected from a reference pathway through KEGG orthologs, so not all of it need apply to this organism.
Only part of this genome's gene assignments is listed here.

Reactions
- L-Glutamate => L-Glutamyl 5-phosphate. ATP + L-Glutamate <=> ADP + L-Glutamyl 5-phosphate (R00239, EC 2.7.2.11). Catalysed by glutamate 5-kinase: proB (KNV97_06545).

Name of this pathway: Carbapenem biosynthesis - Vibrio ostreae
KEGG pathway vos00332
Class: Metabolism > Biosynthesis of other secondary metabolites
